Amino sugar and nucleotide sugar metabolism - Burkholderia dolosa
KEGG pathway bdl00520
Organism: Burkholderia dolosa (Prokaryotes > Bacteria > Betaproteobacteria > Burkholderia)
Derived from the reference map by orthology, which does not show that the pathway is active here.
Class: Metabolism > Glycan biosynthesis and metabolism

## UDP-MurNAc biosynthesis, Fru-6P => UDP-MurNAc (module M00995, complete in this genome)
1. D-Fructose 6-phosphate => D-Glucosamine 6-phosphate. L-Glutamine + D-Fructose 6-phosphate <=> L-Glutamate + D-Glucosamine 6-phosphate (R00768, EC 2.6.1.16). Catalysed by glutamine---fructose-6-phosphate transaminase (isomerizing): glmS (AK34_125), AK34_280, glmS (AK34_4254), glmS (AK34_4894), glmS (AK34_5456).
2. D-Glucosamine 6-phosphate <=> alpha-D-Glucosamine 1-phosphate. alpha-D-Glucosamine 1-phosphate <=> D-Glucosamine 6-phosphate (R02060, EC 5.4.2.10). Catalysed by phosphoglucosamine mutase: glmM (AK34_1869).
3. alpha-D-Glucosamine 1-phosphate => N-Acetyl-alpha-D-glucosamine 1-phosphate. Acetyl-CoA + alpha-D-Glucosamine 1-phosphate <=> CoA + N-Acetyl-alpha-D-glucosamine 1-phosphate (R05332, EC 2.3.1.157). Catalysed by bifunctional UDP-N-acetylglucosamine pyrophosphorylase / glucosamine-1-phosphate N-acetyltransferase: glmU (AK34_126).
4. N-Acetyl-alpha-D-glucosamine 1-phosphate => UDP-N-acetyl-alpha-D-glucosamine. UTP + N-Acetyl-alpha-D-glucosamine 1-phosphate <=> Diphosphate + UDP-N-acetyl-alpha-D-glucosamine (R00416, EC 2.7.7.23). Catalysed by bifunctional UDP-N-acetylglucosamine pyrophosphorylase / glucosamine-1-phosphate N-acetyltransferase: glmU.
5. UDP-N-acetyl-alpha-D-glucosamine => UDP-N-acetyl-3-(1-carboxyvinyl)-D-glucosamine. Phosphoenolpyruvate + UDP-N-acetyl-alpha-D-glucosamine <=> UDP-N-acetyl-3-(1-carboxyvinyl)-D-glucosamine + Orthophosphate (R00660, EC 2.5.1.7). Catalysed by UDP-N-acetylglucosamine 1-carboxyvinyltransferase: murA (AK34_2723), AK34_4012.
6. UDP-N-acetyl-3-(1-carboxyvinyl)-D-glucosamine => UDP-N-acetylmuramate. UDP-N-acetylmuramate + NAD+ <=> UDP-N-acetyl-3-(1-carboxyvinyl)-D-glucosamine + NADH + H+ (R03191, EC 1.3.1.98). Catalysed by UDP-N-acetylmuramate dehydrogenase: murB (AK34_529). Alternatively: UDP-N-acetylmuramate + NADP+ <=> UDP-N-acetyl-3-(1-carboxyvinyl)-D-glucosamine + NADPH + H+ (R03192, EC 1.3.1.98). Catalysed by UDP-N-acetylmuramate dehydrogenase: murB.

## UDP-MurNAc biosynthesis, anhMurNAc => UDP-MurNAc (module M00996, complete in this genome)
1. 1,6-Anhydro-N-acetyl-beta-muramate => N-Acetylmuramic acid 6-phosphate. ATP + 1,6-Anhydro-N-acetyl-beta-muramate + H2O <=> ADP + N-Acetylmuramic acid 6-phosphate (R12755, EC 2.7.1.170). Catalysed by anhydro-N-acetylmuramic acid kinase: AK34_2467.
2. N-Acetylmuramic acid 6-phosphate => N-Acetylmuramate. N-Acetylmuramic acid 6-phosphate + H2O <=> N-Acetylmuramate + Orthophosphate (R11785, EC 3.1.3.105). Catalysed by N-acetyl-D-muramate 6-phosphate phosphatase: gph (AK34_2138).
3. N-Acetylmuramate => N-Acetylmuramic acid alpha-1-phosphate. N-Acetylmuramate + ATP <=> N-Acetylmuramic acid alpha-1-phosphate + ADP (R11024, EC 2.7.1.221). Catalysed by N-acetylmuramate 1-kinase: AK34_377.
4. N-Acetylmuramic acid alpha-1-phosphate => UDP-N-acetylmuramate. N-Acetylmuramic acid alpha-1-phosphate + UTP <=> UDP-N-acetylmuramate + Diphosphate (R11025, EC 2.7.7.99). Catalysed by N-acetyl-alpha-D-muramate 1-phosphate uridylyltransferase: AK34_376.

## UDP-Glc biosynthesis, Glc => UDP-Glc (module M00549, complete in this genome)
1. alpha-D-Glucose => alpha-D-Glucose 6-phosphate. ATP + alpha-D-Glucose <=> ADP + alpha-D-Glucose 6-phosphate (R01786, EC 2.7.1.2). Catalysed by glucokinase: glk (AK34_2216).
2. alpha-D-Glucose 6-phosphate <=> D-Glucose 1-phosphate. D-Glucose 1-phosphate <=> alpha-D-Glucose 6-phosphate (R00959, EC 5.4.2.2). Catalysed by phosphomannomutase / phosphoglucomutase: AK34_2275.
3. D-Glucose 1-phosphate <=> UDP-glucose. UTP + D-Glucose 1-phosphate <=> Diphosphate + UDP-glucose (R00289, EC 2.7.7.9). Catalysed by UTP--glucose-1-phosphate uridylyltransferase: galU (AK34_1732), galU (AK34_4453).

## GDP-Man biosynthesis, Fru-6P => GDP-Man (module M01000, complete in this genome)
1. D-Fructose 6-phosphate <=> D-Mannose 6-phosphate. D-Mannose 6-phosphate <=> D-Fructose 6-phosphate (R00772, EC 5.3.1.8). Catalysed by mannose-1-phosphate guanylyltransferase / mannose-6-phosphate isomerase: AK34_2297, AK34_4167, AK34_4592.
2. D-Mannose 6-phosphate <=> D-Mannose 1-phosphate (R01818, EC 5.4.2.8). Catalysed by phosphomannomutase / phosphoglucomutase: AK34_2275.
3. D-Mannose 1-phosphate <=> GDP-mannose. GTP + D-Mannose 1-phosphate <=> Diphosphate + GDP-mannose (R00885, EC 2.7.7.13). Catalysed by mannose-1-phosphate guanylyltransferase / mannose-6-phosphate isomerase: AK34_2297, AK34_4167, AK34_4592.

## UDP-Xyl/L-Ara biosynthesis, UDP-Glc => UDP-Xyl => UDP-L-Ala (module M00997, partly present)
1. UDP-glucose => UDP-glucuronate. UDP-glucose + H2O + 2 NAD+ <=> UDP-glucuronate + 2 NADH + 2 H+ (R00286, EC 1.1.1.22). Catalysed by UDPglucose 6-dehydrogenase: AK34_2124, AK34_4590.
2. UDP-glucuronate => UDP-D-xylose. UDP-glucuronate <=> UDP-D-xylose + CO2 (R01384, EC 4.1.1.35). Catalysed by UDP-glucuronate decarboxylase: AK34_2921, AK34_5222.
3. UDP-D-xylose <=> UDP-L-arabinose. Reaction R01473. No gene is listed for this step.

## Further reactions
* UDP-glucose <=> UDP-alpha-D-galactose (R00291, EC 5.1.3.2). Catalysed by UDP-glucose 4-epimerase: galE (AK34_2279).
* UDP-N-acetyl-alpha-D-glucosamine <=> UDP-N-acetyl-D-mannosamine (R00420, EC 5.1.3.14). Catalysed by UDP-N-acetylglucosamine 2-epimerase (non-hydrolysing): AK34_5464.
* Chitin => N-Acetyl-D-glucosamine. Chitin + H2O <=> N-Acetyl-D-glucosamine + Chitin (R01206, EC 3.2.1.14). Catalysed by chitinase: AK34_3547, AK34_4005.
* N-Acetyl-D-mannosamine 6-phosphate <=> N-Acetyl-D-glucosamine 6-phosphate. N-Acetyl-D-glucosamine 6-phosphate <=> N-Acetyl-D-mannosamine 6-phosphate (R02087, EC 5.1.3.9). Catalysed by N-acylglucosamine-6-phosphate 2-epimerase: AK34_3757.
* N-Acetyl-D-glucosamine 6-phosphate => D-Glucosamine 6-phosphate. N-Acetyl-D-glucosamine 6-phosphate + H2O <=> D-Glucosamine 6-phosphate + Acetate (R02059, EC 3.5.1.25). Catalysed by N-acetylglucosamine-6-phosphate deacetylase: nagA (AK34_279).
* N-Acetyl-D-glucosamine => N-Acetyl-D-glucosamine 6-phosphate. Protein N(pi)-phospho-L-histidine + N-Acetyl-D-glucosamine <=> Protein histidine + N-Acetyl-D-glucosamine 6-phosphate (R05199, EC 2.7.1.193). Catalysed by N-acetylglucosamine PTS system EIICBA or EIICB component: nagE (AK34_282).
* N-Acetyl-D-glucosamine => N-Acetyl-alpha-D-glucosamine 1-phosphate. N-Acetyl-D-glucosamine + ATP <=> N-Acetyl-alpha-D-glucosamine 1-phosphate + ADP (R08968, EC 2.7.1.162, 2.7.1.-). Catalysed by N-acetylmuramate 1-kinase: AK34_377.
* D-Glucosamine => D-Glucosamine 6-phosphate. ATP + D-Glucosamine <=> ADP + D-Glucosamine 6-phosphate (R01961, EC 2.7.1.8). Catalysed by glucosamine kinase: AK34_2908.
* Chitin => Chitobiose. Chitin + H2O <=> Chitobiose + Chitin (R02334, EC 3.2.1.14). Catalysed by chitinase: AK34_3547, AK34_4005.
* Chitobiose => N-Acetyl-D-glucosamine. Chitobiose + H2O <=> 2 N-Acetyl-D-glucosamine (R00022, EC 3.2.1.52). Catalysed by beta-N-acetylhexosaminidase: AK34_2032; hexosaminidase: chb (AK34_283).
* alpha-D-Glucose 6-phosphate <=> beta-D-Fructose 6-phosphate (R02740, EC 5.3.1.9). Catalysed by glucose-6-phosphate isomerase: AK34_1207.
* alpha-D-Glucose 6-phosphate <=> D-Fructose 6-phosphate (R13199, EC 5.3.1.9). Catalysed by glucose-6-phosphate isomerase: AK34_1207.
* D-Glucose 1-phosphate => dTDP-glucose. dTTP + D-Glucose 1-phosphate <=> Diphosphate + dTDP-glucose (R02328, EC 2.7.7.24). Catalysed by glucose-1-phosphate thymidylyltransferase: rfbA (AK34_2300).
* D-Mannose => D-Mannose 6-phosphate. Protein N(pi)-phospho-L-histidine + D-Mannose <=> Protein histidine + D-Mannose 6-phosphate (R02630, EC 2.7.1.191). Catalysed by mannose PTS system EIIA component: AK34_241.
* D-Fructose => D-Fructose 6-phosphate. ATP + D-Fructose <=> ADP + D-Fructose 6-phosphate (R00760, EC 2.7.1.4). Catalysed by fructokinase: AK34_134, AK34_1630, AK34_492.

## Modules complete in this genome
* UDP-Glc biosynthesis, Glc => UDP-Glc (M00549)
* UDP-GlcNAc biosynthesis, prokaryotes, Fru-6P => UDP-GlcNAc (M00909)
* UDP-MurNAc biosynthesis, Fru-6P => UDP-MurNAc (M00995)
* UDP-MurNAc biosynthesis, anhMurNAc => UDP-MurNAc (M00996)
* GDP-Man biosynthesis, Fru-6P => GDP-Man (M01000)
